NAD(+) biosynthesis in Helicobacter fennelliae MRY12-0050

Class: Cofactor biosynthesis. Proteins placed by automatic annotation (unreviewed entries).

Sub-pathway: deamido-NAD(+) from nicotinate D-ribonucleotide
Step 1 of 1: nicotinate-nucleotide adenylyltransferase (EC 2.7.7.18). Genes: nadD (HFN_1709, T1CYS8)
  nicotinate beta-D-ribonucleotide + ATP + H(+) = deamido-NAD(+) + diphosphate [RHEA:22860]

Sub-pathway: NAD(+) from deamido-NAD(+) (ammonia route)
Step 1 of 1: NAD(+) synthase (EC 6.3.1.5). Genes: nadE (HFN_0799, T1CS07)
  deamido-NAD(+) + NH4(+) + ATP = AMP + diphosphate + NAD(+) + H(+) [RHEA:21188]

Sub-pathway: iminoaspartate from L-aspartate (oxidase route)
Step 1 of 1: L-aspartate oxidase (EC 1.4.3.16). Genes: HFN_0854 (T1CS46)
  L-aspartate + O2 = iminosuccinate + H2O2 [RHEA:25876]

Not placed at a step:
Other members. Genes: HFN_1139 (T1CST8), HFN_1140 (T1D116)
